Fructose and mannose metabolism - Geobacter sulfurreducens PCA
KEGG pathway gsu00051
Organism: Geobacter sulfurreducens PCA (Prokaryotes > Bacteria > Thermodesulfobacteriota > Geobacter)
The steps and any description are KEGG's general ones. This genome's genes are matched to them by orthology.
Class: Metabolism > Carbohydrate metabolism

[GDP-Man biosynthesis, Fru-6P => GDP-Man (module M01000, complete in this genome)]
1. D-Fructose 6-phosphate <=> D-Mannose 6-phosphate. D-Mannose 6-phosphate <=> D-Fructose 6-phosphate (R00772, EC 5.3.1.8). Catalysed by mannose-6-phosphate isomerase: GSU2364.
2. D-Mannose 6-phosphate <=> D-Mannose 1-phosphate (R01818, EC 5.4.2.8). Catalysed by mannose-1-phosphate guanylyltransferase / phosphomannomutase: GSU3254.
3. D-Mannose 1-phosphate => GDP-mannose. GTP + D-Mannose 1-phosphate <=> Diphosphate + GDP-mannose (R00885, EC 2.7.7.13). Catalysed by mannose-1-phosphate guanylyltransferase: GSU1202; mannose-1-phosphate guanylyltransferase / phosphomannomutase: GSU3254.

[GDP-L-Fuc biosynthesis, GDP-Man => GDP-L-Fuc (module M01016, complete in this genome)]
1. GDP-mannose => GDP-4-dehydro-6-deoxy-D-mannose. GDP-mannose <=> GDP-4-dehydro-6-deoxy-D-mannose + H2O (R00888, EC 4.2.1.47). Catalysed by GDPmannose 4,6-dehydratase: gmd (GSU0626).
2. GDP-4-dehydro-6-deoxy-D-mannose => GDP-L-fucose. GDP-L-fucose + NADP+ <=> GDP-4-dehydro-6-deoxy-D-mannose + NADPH + H+ (R05692, EC 1.1.1.271). Catalysed by GDP-L-fucose synthase: fcl (GSU0627).

[Further reactions]
D-Fructose 6-phosphate => D-Fructose 1,6-bisphosphate. ATP + D-Fructose 6-phosphate <=> ADP + D-Fructose 1,6-bisphosphate (R00756, EC 2.7.1.11). Catalysed by 6-phosphofructokinase 1: pfk-2 (GSU2068); ATP-dependent phosphofructokinase / diphosphate-dependent phosphofructokinase: pfk-1 (GSU1703).
D-Fructose 1,6-bisphosphate => D-Fructose 6-phosphate. D-Fructose 1,6-bisphosphate + H2O <=> D-Fructose 6-phosphate + Orthophosphate (R00762, EC 3.1.3.11). Catalysed by fructose-1,6-bisphosphatase I: fbp (GSU1651).
D-Fructose 6-phosphate <=> D-Fructose 1,6-bisphosphate. Diphosphate + D-Fructose 6-phosphate <=> Orthophosphate + D-Fructose 1,6-bisphosphate (R00764, EC 2.7.1.90). Catalysed by ATP-dependent phosphofructokinase / diphosphate-dependent phosphofructokinase: pfk-1.
D-Glyceraldehyde 3-phosphate <=> Glycerone phosphate (R01015, EC 5.3.1.1). Catalysed by triosephosphate isomerase (TIM): tpi (GSU3627).
D-Mannose => D-Mannose 6-phosphate. Protein N(pi)-phospho-L-histidine + D-Mannose <=> Protein histidine + D-Mannose 6-phosphate (R02630, EC 2.7.1.191). Catalysed by mannose PTS system EIIA component: GSU1883.
D-Allose 6-phosphate <=> D-Allulose 6-phosphate (R09030, EC 5.3.1.6). Catalysed by ribose 5-phosphate isomerase B: rpiB (GSU1606).

[Modules complete in this genome]
GDP-L-Fuc biosynthesis, GDP-Man => GDP-L-Fuc (M01016)
GDP-Man biosynthesis, Fru-6P => GDP-Man (M01000)
